Transport, Outer Membrane in Domibacillus aminovorans DSM 4337
Subsystem of EMBL GEMs Domibacillus aminovorans DSM 4337, a genome-scale metabolic model of Domibacillus aminovorans DSM 4337. It holds 16 reactions and 2 genes.
The model file names no subsystems; reactions are grouped by the subsystem or pathway that their identifiers have in BiGG, VMH, KEGG or MetaCyc, so a group may be only a fragment of its pathway.

1. Ketogluconate transport via diffusion  extracellular to periplasm
   2-Dehydro-D-gluconate [extracellular space] <=> 2-Dehydro-D-gluconate [periplasm]

2. 3-methylbutanoic acid transport via diffusion (extracellular to periplasm)
   3-Methylbutanoic acid [extracellular space] <=> 3-Methylbutanoic acid [periplasm]
   Genes: WP_034299652.1

3. 4-hydroxybenzaldehyde transport via diffusion (extracellular to periplasm)
   4-Hydroxybenzaldehyde [extracellular space] <=> 4-Hydroxybenzaldehyde [periplasm]
   Genes: WP_034299652.1

4. 4-Hydroxybenzoate transport (extracellular)
   4-Hydroxybenzoate [extracellular space] <=> 4-Hydroxybenzoate [periplasm]
   Genes: WP_034299652.1

5. Butanol transport via diffusion (extracellular to periplasm)
   Butanol [extracellular space] <=> Butanol [periplasm]
   Genes: WP_034299652.1

6. Benzaldehyde transport via diffusion (Extra-organism to periplasm)
   Benzaldehyde [periplasm] <=> Benzaldehyde [extracellular space]
   Genes: WP_034299652.1

7. Benzoate transport via diffusion (extracellular to periplasm)
   Benzoate [extracellular space] <=> Benzoate [periplasm]
   Genes: WP_034299652.1

8. Cromate transport via diffusion (extracellular to periplasm)
   Chromate [extracellular space] <=> Chromate [periplasm]
   Genes: WP_034299652.1

9. Deoxyadenosine transport via diffusion (extracellular to periplasm)
   Deoxyadenosine [extracellular space] <=> Deoxyadenosine [periplasm]

10. Deoxycytidine transport via diffusion (extracellular to periplasm)
   Deoxycytidine [extracellular space] <=> Deoxycytidine [periplasm]

11. Deoxyuridine transport via diffusion (extracellular to periplasm)
   Deoxyuridine [extracellular space] <=> Deoxyuridine [periplasm]

12. Guanine transport via diffusion (extracellular to periplasm)
   Guanine [extracellular space] <=> Guanine [periplasm]
   Genes: WP_034299652.1

13. 4-hydroxyphenylacetate transport via diffusion (extracellular to periplasm)
   4-Hydroxyphenylacetate [extracellular space] <=> 4-Hydroxyphenylacetate [periplasm]
   Genes: WP_018394472.1

14. Oxalate:Formate antiporter (extracellular to periplasm)
   Oxalate [extracellular space] <=> Oxalate [periplasm]
   Genes: WP_034299652.1

15. Protoheme transport irreversible out via diffusion (periplasm to extracellular)
   Protoheme [periplasm] => Protoheme [extracellular space]

16. Toluene  outer membrane porin transport
   Toluene [extracellular space] <=> Toluene [periplasm]
   Genes: WP_034299652.1

Genes: WP_034299652.1, WP_018394472.1